Novobiocin biosynthesis - Natrinema thermotolerans
KEGG pathway hjt00401
Organism: Natrinema thermotolerans (Prokaryotes > Archaea > Methanobacteriota > Natrinema)
Derived from the reference map by orthology, which does not show that the pathway is active here.
Class: Metabolism > Biosynthesis of other secondary metabolites

Reactions
  L-Tyrosine <=> 3-(4-Hydroxyphenyl)pyruvate. L-Tyrosine + 2-Oxoglutarate <=> 3-(4-Hydroxyphenyl)pyruvate + L-Glutamate (R00734, EC 2.6.1.1, 2.6.1.9). Catalysed by aspartate aminotransferase: DVR14_05380, DVR14_18575, DVR14_22710; histidinol-phosphate aminotransferase: DVR14_19185, DVR14_23315.
  Prephenate => 3-(4-Hydroxyphenyl)pyruvate. Prephenate + NAD+ <=> 3-(4-Hydroxyphenyl)pyruvate + CO2 + NADH + H+ (R01728, EC 1.3.1.12). Catalysed by prephenate dehydrogenase: DVR14_05210.
